Heme O biosynthesis in Flavobacterium crassostreae

Class: Porphyrin-containing compound metabolism. Proteins placed by automatic annotation (unreviewed entries).

Sub-pathway: heme O from protoheme
Step 1 of 1: heme o synthase (EC 2.5.1.141). Genes: ctaB (LPBF_10235, A0A1B9DXF8)
  heme b + (2E,6E)-farnesyl diphosphate + H2O = Fe(II)-heme o + diphosphate [RHEA:28070]
